A KEGG organism pathway
Organism: Odobenus rosmarus divergens (Pacific walrus) (Eukaryotes > Animals > Mammals > Carnivora)
Projected from a reference pathway through KEGG orthologs, so not all of it need apply to this organism.

Interactions and regulation (reference wiring, genes placed by orthology):
  HIF1A induces expression of CD274.
  EGF activates EGFR.
  EGFR activates HRAS group (HRAS, KRAS, NRAS, 101367134 [HRAS]) and PIK3CA group (PIK3CA, PIK3CB, PIK3CD, PIK3R1, PIK3R2, PIK3R3).
  PIK3CA group activates Phosphatidylinositol-3,4,5-trisphosphate.
  Phosphatidylinositol-3,4,5-trisphosphate activates AKT2/AKT3/AKT1.
  AKT2/AKT3/AKT1 activates CHUK/IKBKB/IKBKG by phosphorylation.
  AKT2/AKT3/AKT1 indirectly activates MTOR.
  MTOR activates RPS6KB1/RPS6KB2 by phosphorylation.
  CHUK/IKBKB/IKBKG phosphorylates NFKBIB/NFKBIA/NFKBIE.
  NFKBIB/NFKBIA/NFKBIE dissociates from NFKB1/RELA.
  NFKB1/RELA induces expression of CD274.
  HRAS group activates RAF1.
  RAF1 activates MAP2K1/MAP2K2 by phosphorylation.
  MAP2K1/MAP2K2 activates MAPK1/MAPK3 by phosphorylation.
  MAPK1/MAPK3 activates FOS/JUN.
  FOS/JUN induces expression of CD274.
  EML4/ALK activates HRAS group and PIK3CA group.
  PTEN has lost its interaction with Phosphatidylinositol-3,4,5-trisphosphate.
  IFNG activates IFNGR1.
  IFNGR1 activates HRAS group, PIK3CA group and JAK1/JAK2.
  JAK1/JAK2 activates STAT1/STAT3 by phosphorylation.
  STAT1/STAT3 induces expression of CD274.
  TLR2 group (TLR2, TLR4, 101367407 [TLR2], 101370160 [TLR9]) activates the complex of MYD88 + TIRAP and the complex of TICAM1 + TICAM2.
  The complex of MYD88 + TIRAP indirectly activates TRAF6.
  TRAF6 indirectly activates MAP2K1/MAP2K2.
  MAPK1/MAPK3 activates NFATC1/NFATC2/NFATC3.
  NFATC1/NFATC2/NFATC3 induces expression of CD274.
  The complex of TICAM1 + TICAM2 indirectly activates CHUK/IKBKB/IKBKG.
  NFKB1/RELA dissociates from NFKBIB/NFKBIA/NFKBIE.
  CD274 activates PDCD1.
  PDCD1 binds PTPN6/PTPN11/101374328 [PTPN11].
  PTPN6/PTPN11/101374328 [PTPN11] indirectly induces expression of BATF2/BATF/BATF3.
  PTPN6/PTPN11/101374328 [PTPN11] indirectly inhibits CSNK2A2/CSNK2A1/CSNK2B.
  PTPN6/PTPN11/101374328 [PTPN11] inhibits PRKCQ.
  PTPN6/PTPN11/101374328 [PTPN11] inhibits PIK3CA group, ZAP70 and MAPK1/MAPK3 by dephosphorylation.
  CSNK2A2/CSNK2A1/CSNK2B inhibits PTEN.
  PTEN inhibits Phosphatidylinositol-3,4,5-trisphosphate by dephosphorylation.
  ZAP70 activates LAT by phosphorylation.
  LAT binds PLCG1.
  PLCG1 activates D-myo-Inositol 1,4,5-trisphosphate and Diacylglycerol.
  Diacylglycerol activates RASGRP1.
  RASGRP1 activates HRAS group.
  MAPK1/MAPK3 activates FOS/JUN by phosphorylation.
  AKT2/AKT3/AKT1 activates JUN.
  JUN activates FOS/JUN.
  PRKCQ activates NFKB1/RELA.
  CD4 binds LCK.
  LCK activates ZAP70 by phosphorylation.
  CD247 indirectly activates PIK3CA group.
  CD247 activates MAP3K3.
  MAP3K3 activates MAP2K3 and MAP2K6 by phosphorylation.
  MAP2K6 activates MAPK13 group (MAPK13, MAPK14, MAPK11, MAPK12) by phosphorylation.
  MAP2K3 activates MAPK13 group by phosphorylation.
  Calcium cation activates PPP3CA group (PPP3CA, PPP3CB, PPP3CC, PPP3R2, PPP3R1) and RASGRP1.
  PPP3CA group activates NFATC2/NFATC1/NFATC3 by dephosphorylation.
  CD28 activates PIK3CA group and PRKCQ.

Genes:
  PIK3CA (101370689): phosphatidylinositol 4,5-bisphosphate 3-kinase catalytic subunit alpha isoform [K00922; EC 2.7.1.153]
  PIK3CB (101385241): phosphatidylinositol 4,5-bisphosphate 3-kinase catalytic subunit beta isoform isoform X1 [K00922; EC 2.7.1.153]
  PIK3CD (101385267): phosphatidylinositol 4,5-bisphosphate 3-kinase catalytic subunit delta isoform [K00922; EC 2.7.1.153]
  PTEN (101367385): phosphatidylinositol 3,4,5-trisphosphate 3-phosphatase and dual-specificity protein phosphatase PTEN [K01110; EC 3.1.3.16, 3.1.3.48, 3.1.3.67]
  PLCG1 (101380728): 1-phosphatidylinositol 4,5-bisphosphate phosphodiesterase gamma-1 isoform X2 [K01116; EC 3.1.4.11]
  NFKB1 (101371488): nuclear factor NF-kappa-B p105 subunit isoform X1 [K02580]
  NFKBIB (101386560): NF-kappa-B inhibitor beta isoform X2 [K02581]
  PIK3R1 (101370100): phosphatidylinositol 3-kinase regulatory subunit alpha isoform X1 [K02649]
  PIK3R2 (101371800): phosphatidylinositol 3-kinase regulatory subunit beta [K02649]
  PIK3R3 (101374787): phosphatidylinositol 3-kinase regulatory subunit gamma [K02649]
  101367134: GTPase HRas-like [K02833]
  HRAS (101372786): GTPase HRas isoform X1 [K02833]
  CSNK2A2 (101364264): casein kinase II subunit alpha' [K03097; EC 2.7.11.1]
  CSNK2A1 (101373397): casein kinase II subunit alpha isoform X1 [K03097; EC 2.7.11.1]
  CSNK2B (101371857): casein kinase II subunit beta isoform X1 [K03115]
  TRAF6 (101362953): TNF receptor-associated factor 6 [K03175; EC 2.3.2.27]
  PPP3CA (101363063): serine/threonine-protein phosphatase 2B catalytic subunit alpha isoform isoform X1 [K04348; EC 3.1.3.16]
  PPP3CB (101363831): serine/threonine-protein phosphatase 2B catalytic subunit beta isoform isoform X2 [K04348; EC 3.1.3.16]
  PPP3CC (101385000): serine/threonine-protein phosphatase 2B catalytic subunit gamma isoform isoform X2 [K04348; EC 3.1.3.16]
  RASGRP1 (101372513): RAS guanyl-releasing protein 1 isoform X1 [K04350]
  EGF (101377629): LOW QUALITY PROTEIN: pro-epidermal growth factor [K04357]
  EGFR (101386858): epidermal growth factor receptor isoform X2 [K04361; EC 2.7.10.1]
  RAF1 (101372149): RAF proto-oncogene serine/threonine-protein kinase isoform X2 [K04366; EC 2.7.11.1]
  MAP2K1 (101365373): dual specificity mitogen-activated protein kinase kinase 1 isoform X1 [K04368; EC 2.7.12.2]
  MAP2K2 (101376586): dual specificity mitogen-activated protein kinase kinase 2 [K04369; EC 2.7.12.2]
  MAPK1 (101372573): mitogen-activated protein kinase 1 isoform X1 [K04371; EC 2.7.11.24]
  MAPK3 (101382213): mitogen-activated protein kinase 3 isoform X1 [K04371; EC 2.7.11.24]
  FOS (101366773): proto-oncogene c-Fos isoform X1 [K04379]
  MAP3K3 (101375291): mitogen-activated protein kinase kinase kinase 3 isoform X1 [K04421; EC 2.7.11.25]
  MAP2K3 (101378651): dual specificity mitogen-activated protein kinase kinase 3 [K04432; EC 2.7.12.2]
  MAP2K6 (101382167): dual specificity mitogen-activated protein kinase kinase 6 [K04433; EC 2.7.12.2]
  MAPK13 (101377143): mitogen-activated protein kinase 13 isoform X1 [K04441; EC 2.7.11.24]
  MAPK14 (101377430): mitogen-activated protein kinase 14 isoform X1 [K04441; EC 2.7.11.24]
  MAPK11 (101382259): mitogen-activated protein kinase 11 isoform X1 [K04441; EC 2.7.11.24]
  MAPK12 (101382558): mitogen-activated protein kinase 12 [K04441; EC 2.7.11.24]
  NFATC1 (101385449): nuclear factor of activated T-cells, cytoplasmic 1 [K04446]
  JAK2 (101375007): tyrosine-protein kinase JAK2 isoform X1 [K04447; EC 2.7.10.2]
  JUN (101368207): transcription factor AP-1 isoform X1 [K04448]
  AKT2 (101374757): RAC-beta serine/threonine-protein kinase isoform X1 [K04456; EC 2.7.11.1]
  AKT3 (101382320): RAC-gamma serine/threonine-protein kinase isoform X1 [K04456; EC 2.7.11.1]
  AKT1 (101383166): RAC-alpha serine/threonine-protein kinase isoform X1 [K04456; EC 2.7.11.1]
  CHUK (101364103): inhibitor of nuclear factor kappa-B kinase subunit alpha [K04467; EC 2.7.11.10]
  IFNG (101382125): interferon gamma [K04687]
  RPS6KB1 (101365998): ribosomal protein S6 kinase beta-1 isoform X1 [K04688; EC 2.7.11.1]
  RPS6KB2 (101381996): ribosomal protein S6 kinase beta-2 isoform X2 [K04688; EC 2.7.11.1]
  STAT3 (101373587): signal transducer and activator of transcription 3 isoform X1 [K04692]
  MYD88 (101363951): myeloid differentiation primary response protein MyD88 isoform X1 [K04729]
  NFKBIA (101384149): NF-kappa-B inhibitor alpha [K04734]
  RELA (101381225): transcription factor p65 [K04735]
  ALK (101373502): ALK tyrosine kinase receptor [K05119; EC 2.7.10.1]
  IFNGR1 (101375882): interferon gamma receptor 1 [K05132]
  TIRAP (101375779): toll/interleukin-1 receptor domain-containing adapter protein [K05403]
  TICAM2 (105757540): TIR domain-containing adapter molecule 2 [K05409]
  PTPN6 (101374850): tyrosine-protein phosphatase non-receptor type 6 [K05697; EC 3.1.3.48]
  TICAM1 (101371542): TIR domain-containing adapter molecule 1 isoform X2 [K05842]
  LCK (101383028): tyrosine-protein kinase Lck [K05856; EC 2.7.10.2]
  NFKBIE (101366316): NF-kappa-B inhibitor epsilon [K05872]
  PPP3R2 (101368686): calcineurin subunit B type 2 [K06268]
  PPP3R1 (101386271): calcineurin subunit B type 1 isoform X1 [K06268]
  CD3D (101385969): T-cell surface glycoprotein CD3 delta chain [K06450]
  CD3E (101385667): T-cell surface glycoprotein CD3 epsilon chain [K06451]
  CD3G (101386261): T-cell surface glycoprotein CD3 gamma chain isoform X1 [K06452]
  CD247 (101383697): T-cell surface glycoprotein CD3 zeta chain [K06453]
  CD4 (101370279): T-cell surface glycoprotein CD4 [K06454]
  CD28 (101374233): T-cell-specific surface glycoprotein CD28 [K06470]
  PDCD1 (101369267): programmed cell death protein 1 [K06744]
  CD274 (101378489): programmed cell death 1 ligand 1 [K06745]
  MTOR (101363844): LOW QUALITY PROTEIN: serine/threonine-protein kinase mTOR [K07203; EC 2.7.11.1]
  IKBKB (101375346): inhibitor of nuclear factor kappa-B kinase subunit beta isoform X1 [K07209; EC 2.7.11.10]
  IKBKG (101384959): NF-kappa-B essential modulator isoform X2 [K07210]
  PTPN11 (101368461): tyrosine-protein phosphatase non-receptor type 11 [K07293; EC 3.1.3.48]
  101374328: tyrosine-protein phosphatase non-receptor type 11-like [K07293; EC 3.1.3.48]
  ZAP70 (101377393): tyrosine-protein kinase ZAP-70 [K07360; EC 2.7.10.2]
  LAT (101383652): linker for activation of T-cells family member 1 [K07362]
  KRAS (101370458): GTPase KRas isoform X2 [K07827]
  NRAS (101363525): GTPase NRas [K07828]
  HIF1A (101374637): hypoxia-inducible factor 1-alpha isoform X1 [K08268]
  BATF2 (101366151): basic leucine zipper transcriptional factor ATF-like 2 [K09034]
  BATF (101366194): basic leucine zipper transcriptional factor ATF-like [K09034]
  BATF3 (101376294): basic leucine zipper transcriptional factor ATF-like 3 isoform X1 [K09034]
  TLR2 (101363280): toll-like receptor 2 [K10159]
  101367407: uncharacterized protein LOC101367407 [K10159]
  TLR4 (101371071): toll-like receptor 4 [K10160]
  101370160: toll-like receptor 9 isoform X2 [K10161]
  JAK1 (101365648): tyrosine-protein kinase JAK1 [K11217; EC 2.7.10.2]
  STAT1 (101378785): signal transducer and activator of transcription 1-alpha/beta [K11220]
  EML4 (101370021): echinoderm microtubule-associated protein-like 4 isoform X2 [K15420]
  NFATC2 (101379396): nuclear factor of activated T-cells, cytoplasmic 2 isoform X1 [K17332]
  NFATC3 (101378978): nuclear factor of activated T-cells, cytoplasmic 3 isoform X1 [K17333]
  PRKCQ (101381252): protein kinase C theta type isoform X1 [K18052; EC 2.7.11.13]

The pathway described above: PD-L1 expression and PD-1 checkpoint pathway in cancer - Odobenus rosmarus divergens (Pacific walrus)
KEGG pathway oro05235
Class: Human Diseases > Cancer: overview
